MapMan bin: Solute transport > primary active transport > V-type ATPase complex > peripheral V1 subcomplex > subunit F
Species: Zostera marina
Database: MapMan bin assignment (PLAZA 5.0)
Identifier: 24.1.1.2.6
Parent bin: Solute transport > primary active transport > V-type ATPase complex > peripheral V1 subcomplex

Genes assigned to this bin (1):
- Zosma02g03530
